Guanine and Guanosine Salvage (SMP0488183)

Organism: Oxalobacter formigenes HOxBLS
Category: Metabolite Pathway / Metabolic
Propagated by homology from SMP0002086

Summary:
Guanosine can be converted into guanine through a phosphate driven guanosine phosphorylase resulting in the release of an alpha-D-ribose 1 phosphate and a guanine. This compound in turn reacts with a PRPP through a guanine phosphoribosyltransferase resulting in the release of a pyrophosphate and a GMP. Guanosine can also react with and ATP driven guanosine kinase resulting in the release of an ADP, s hydrogen ion and a GMP

Compounds and other labels in the diagram:
Adenosine diphosphate; Adenosine triphosphate; Guanine; Guanosine; Guanosine monophosphate; Hydrogen Ion; Phosphate; Phosphoribosyl pyrophosphate; Pyrophosphate; Ribose 1-phosphate